Organism: Aurantiacibacter xanthus. Proteins placed by automatic annotation (unreviewed entries).

Member: 3-deoxy-8-phosphooctulonate synthase (EC 2.5.1.55). Genes: kdsA (D2V17_12995, A0A3A1P241)
  D-arabinose 5-phosphate + phosphoenolpyruvate + H2O = 3-deoxy-alpha-D-manno-2-octulosonate-8-phosphate + phosphate [RHEA:14053]

Pathway: lipopolysaccharide biosynthesis (bacterial outer membrane biogenesis) in Aurantiacibacter xanthus.
